Cobalamine/B12 biosynthesis in Candidatus Fonsibacter ubiquis LSUCC0530

Genome GCF_002688585.1 (Alphaproteobacteria); 1 of 24 orthologous groups present.

- CobT2, Cobalamin biosynthesis cobaltochelatase CobT subunit (COG4547; EC 6.6.1.2): CR143_RS00125 (WP_099339830.1, 595 aa)
  hydrogenobyrinate a,c-diamide + Co(2+) + ATP + H2O = cob(II)yrinate a,c diamide + ADP + phosphate + 5 H(+)
Not found in this genome: CysG (COG0007), CobF (COG2243), CobJ (COG1010), CobM (COG2875), CobK (COG2099), CobL (COG2241), CobL (COG2242), CobH (COG2082), CobB (COG1797), CobN (COG1429), BtuR (COG2109), PduO (COG2096), CobQ (COG1492), CbiB (COG1270), CobY (COG2266), CobU (COG2087), CobS (COG0368), CbiK (COG4822), SirB (COG2138), CbiG (COG2073), CbiD (COG1903), CobT (COG2038), CbiZ (COG1865)
